AGORA2 Paenibacillus barengoltzii G22: Cholesterol metabolism
Organism: Paenibacillus barengoltzii G22
3 reactions and 6 genes.
Reactions are grouped by the subsystem they have in other AGORA2 strains.

1. Dimethylallyltranstransferase, EC 2.5.1.1
   Dimethylallyl diphosphate + Isopentenyl diphosphate -> Geranyl diphosphate + Diphosphate  (cytoplasm)
   Genes: unknown genes and (g.31355.CDS.1197 or g.31355.CDS.1611)

2. Geranyltranstransferase, EC 2.5.1.10
   Geranyl diphosphate + Isopentenyl diphosphate -> Farnesyl diphosphate + Diphosphate  (cytoplasm)
   Genes: unknown genes and (g.31355.CDS.1197 or g.31355.CDS.1611) and unknown gene

3. Farnesyltranstransferase, EC 2.5.1.29
   Farnesyl diphosphate + Isopentenyl diphosphate -> 2-trans,6-trans,10-trans-geranylgeranyl diphosphate(3-) + Diphosphate  (cytoplasm)
   Genes: g.31355.CDS.3164 or g.31355.CDS.1754 or g.31355.CDS.1434 or g.31355.CDS.3603

Genes: g.31355.CDS.1197, g.31355.CDS.1611, g.31355.CDS.3164, g.31355.CDS.1754, g.31355.CDS.1434, g.31355.CDS.3603